IMP biosynthesis via de novo pathway in Neorhizobium galegae bv. orientalis str. HAMBI 540

Class: Purine metabolism. Proteins placed by automatic annotation (unreviewed entries).

Sub-pathway: IMP from 5-formamido-1-(5-phospho-D-ribosyl)imidazole-4-carboxamide
Step 1 of 1: IMP cyclohydrolase (EC 3.5.4.10); phosphoribosylaminoimidazolecarboxamide formyltransferase (EC 2.1.2.3). Genes: purH (RG540_CH40200, A0A068SWD3)
  IMP + H2O = 5-formamido-1-(5-phospho-D-ribosyl)imidazole-4-carboxamide [RHEA:18445]
  (6R)-10-formyltetrahydrofolate + 5-amino-1-(5-phospho-beta-D-ribosyl)imidazole-4-carboxamide = 5-formamido-1-(5-phospho-D-ribosyl)imidazole-4-carboxamide + (6S)-5,6,7,8-tetrahydrofolate [RHEA:22192]

Sub-pathway: N(1)-(5-phospho-D-ribosyl)glycinamide from 5-phospho-alpha-D-ribose 1-diphosphate
Step 1 of 2: amidophosphoribosyltransferase (EC 2.4.2.14). Genes: purF (RG540_CH10310, A0A068SMZ8)
  5-phospho-beta-D-ribosylamine + L-glutamate + diphosphate = 5-phospho-alpha-D-ribose 1-diphosphate + L-glutamine + H2O [RHEA:14905]
Step 2 of 2: phosphoribosylamine--glycine ligase (EC 6.3.4.13). Genes: purD (RG540_CH04850, A0A068SLR2)
  5-phospho-beta-D-ribosylamine + glycine + ATP = N(1)-(5-phospho-beta-D-ribosyl)glycinamide + ADP + phosphate + H(+) [RHEA:17453]

Sub-pathway: N(2)-formyl-N(1)-(5-phospho-D-ribosyl)glycinamide from N(1)-(5-phospho-D-ribosyl)glycinamide (10-formyl THF route)
Step 1 of 1: phosphoribosylglycinamide formyltransferase 1 (EC 2.1.2.2). Genes: purN (RG540_CH10890, A0A068SLZ4)
  N(1)-(5-phospho-beta-D-ribosyl)glycinamide + (6R)-10-formyltetrahydrofolate = N(2)-formyl-N(1)-(5-phospho-beta-D-ribosyl)glycinamide + (6S)-5,6,7,8-tetrahydrofolate + H(+) [RHEA:15053]

Sub-pathway: 5-amino-1-(5-phospho-D-ribosyl)imidazole from N(2)-formyl-N(1)-(5-phospho-D-ribosyl)glycinamide
Step 1 of 2: phosphoribosylformylglycinamidine synthase (EC 6.3.5.3). Genes: purS (RG540_CH17390, A0A068SQ89), purL (RG540_CH17330, A0A068SS98)
  N(2)-formyl-N(1)-(5-phospho-beta-D-ribosyl)glycinamide + L-glutamine + ATP + H2O = 2-formamido-N(1)-(5-O-phospho-beta-D-ribosyl)acetamidine + L-glutamate + ADP + phosphate + H(+) [RHEA:17129]
Step 1 of 2: phosphoribosylformylglycinamidine synthase (EC 6.3.5.3); glutaminase (EC 3.5.1.2). Genes: purQ (RG540_CH17360, A0A068SNX9)
  N(2)-formyl-N(1)-(5-phospho-beta-D-ribosyl)glycinamide + L-glutamine + ATP + H2O = 2-formamido-N(1)-(5-O-phospho-beta-D-ribosyl)acetamidine + L-glutamate + ADP + phosphate + H(+) [RHEA:17129]
  L-glutamine + H2O = L-glutamate + NH4(+) [RHEA:15889]
Step 2 of 2: phosphoribosylformylglycinamidine cyclo-ligase (EC 6.3.3.1). Genes: purM (RG540_CH10900, A0A068SM14)
  2-formamido-N(1)-(5-O-phospho-beta-D-ribosyl)acetamidine + ATP = 5-amino-1-(5-phospho-beta-D-ribosyl)imidazole + ADP + phosphate + H(+) [RHEA:23032]

Sub-pathway: 5-amino-1-(5-phospho-D-ribosyl)imidazole-4-carboxylate from 5-amino-1-(5-phospho-D-ribosyl)imidazole (N5-CAIR route)
Step 1 of 2: 5-(carboxyamino)imidazole ribonucleotide synthase (EC 6.3.4.18). Genes: purK (RG540_CH30520, A0A068SSD9)
  5-amino-1-(5-phospho-beta-D-ribosyl)imidazole + hydrogencarbonate + ATP = 5-carboxyamino-1-(5-phospho-D-ribosyl)imidazole + ADP + phosphate + 2 H(+) [RHEA:19317]
Step 2 of 2: 5-(carboxyamino)imidazole ribonucleotide mutase (EC 5.4.99.18). Genes: purE (RG540_CH30510, A0A068STX8)
  5-carboxyamino-1-(5-phospho-D-ribosyl)imidazole + H(+) = 5-amino-1-(5-phospho-D-ribosyl)imidazole-4-carboxylate [RHEA:13193]

Sub-pathway: 5-amino-1-(5-phospho-D-ribosyl)imidazole-4-carboxamide from 5-amino-1-(5-phospho-D-ribosyl)imidazole-4-carboxylate
Step 1 of 2: phosphoribosylaminoimidazolesuccinocarboxamide synthase (EC 6.3.2.6). Genes: purC (RG540_CH17400, A0A068SNQ7), purC (RG540_CH39230, A0A068SV32)
  5-amino-1-(5-phospho-D-ribosyl)imidazole-4-carboxylate + L-aspartate + ATP = (2S)-2-[5-amino-1-(5-phospho-beta-D-ribosyl)imidazole-4-carboxamido]succinate + ADP + phosphate + 2 H(+) [RHEA:22628]
Step 2 of 2: adenylosuccinate lyase (EC 4.3.2.2). Genes: RG540_CH17440 (A0A068SQ92)
  (2S)-2-[5-amino-1-(5-phospho-beta-D-ribosyl)imidazole-4-carboxamido]succinate = 5-amino-1-(5-phospho-beta-D-ribosyl)imidazole-4-carboxamide + fumarate [RHEA:23920]
  N(6)-(1,2-dicarboxyethyl)-AMP = fumarate + AMP [RHEA:16853]

Sub-pathway: formate from 10-formyl-5,6,7,8-tetrahydrofolate
Step 1 of 1: formyltetrahydrofolate deformylase (EC 3.5.1.10). Genes: purU (RG540_CH39390, A0A068SW51), purU (RG540_PA06830, A0A068SZW4)
  (6R)-10-formyltetrahydrofolate + H2O = (6S)-5,6,7,8-tetrahydrofolate + formate + H(+) [RHEA:19833]
